MapMan bin: Cell cycle organisation > mitosis and meiosis > sister chromatid separation > cohesin regulator complex > component SCC3
Species: Daucus carota
Database: MapMan bin assignment (PLAZA 5.0)
Identifier: 13.3.4.1.5
Parent bin: Cell cycle organisation > mitosis and meiosis > sister chromatid separation > cohesin regulator complex

Genes assigned to this bin (1):
- DCAR_018370
